Organism: Paenibacillus kribbensis. Proteins placed by automatic annotation (unreviewed entries).

Member: ribonucleoside-diphosphate reductase (EC 1.17.4.1). Genes: B4V02_15950 (A0A222WQ76), B4V02_15955 (A0A222WQT1), B4V02_22655 (A0A222WTK2), B4V02_22650 (A0A222WU64)
  a 2'-deoxyribonucleoside 5'-diphosphate + [thioredoxin]-disulfide + H2O = a ribonucleoside 5'-diphosphate + [thioredoxin]-dithiol [RHEA:23252]

Pathway: DNA replication (genetic information processing) in Paenibacillus kribbensis.
